GPRC5C: predicted functional interactions
Reactome functional interaction network. Organism: Homo sapiens.

- GPRC5C has a predicted functional interaction (classifier score) with GPR182 (0.94), GPR35 (0.94), GPR45 (0.94), GPR61 (0.92), GPR82 (0.92), GPRC5A (0.90), MLNR (0.94), OR1A1 (0.90), OR52J3 (0.90), TNFSF8 (0.89), VN1R1 (0.90).